Organism: Eragrostis curvula
Source: MapMan bin assignment (PLAZA 5.0)

Sulfhydryl oxidase (1):
EJB05_07619

Carrier (1):
EJB05_51474

MapMan bin: Protein modification > cysteine disulfide formation > mitochondrion
Identifier: 18.12.3
Parent bin: Protein modification > cysteine disulfide formation
Child terms with annotated genes: Protein modification > cysteine disulfide formation > mitochondrion > sulfhydryl oxidase (ERV1) (1); Protein modification > cysteine disulfide formation > mitochondrion > disulfide carrier protein (MIA40) (1)
